# Multi-process regulation > YDA-MAPK signalling module > MAP3K kinase (YDA)

Organism: Manihot esculenta
Source: MapMan bin assignment (MapMan store resource 540)

Genes assigned to this bin (2):
- LOC110609084 (mitogen-activated protein kinase kinase kinase YODA)
- LOC110616452 (mitogen-activated protein kinase kinase kinase YODA)

Identifier: 27.14.1
Parent bin: Multi-process regulation > YDA-MAPK signalling module
